Organism: Sinorhizobium mexicanum. Proteins placed by automatic annotation (unreviewed entries).

Sub-pathway: carbamoyl phosphate from L-arginine
Step 1 of 2: arginine deiminase (EC 3.5.3.6). Genes: arcA (FKV68_01325, A0A859QEP5), arcA (FKV68_00410, A0A859QHN3)
  L-arginine + H2O = L-citrulline + NH4(+) [RHEA:19597]

Pathway: L-arginine degradation via ADI pathway (amino-acid degradation) in Sinorhizobium mexicanum.
